Organism: Rhodobium orientis. Proteins placed by automatic annotation (unreviewed entries).

Sub-pathway: precorrin-2 from uroporphyrinogen III
Step 1 of 1: uroporphyrinogen-III C-methyltransferase (EC 2.1.1.107); precorrin-2 dehydrogenase (EC 1.3.1.76); sirohydrochlorin ferrochelatase (EC 4.99.1.4). Genes: cobA (CH339_17205, A0A327JHD9)
  uroporphyrinogen III + 2 S-adenosyl-L-methionine = precorrin-2 + 2 S-adenosyl-L-homocysteine + H(+) [RHEA:32459]
  precorrin-2 + NAD(+) = sirohydrochlorin + NADH + 2 H(+) [RHEA:15613]
  siroheme + 2 H(+) = sirohydrochlorin + Fe(2+) [RHEA:24360]

Sub-pathway: cob(II)yrinate a,c-diamide from precorrin-2 (aerobic route)
Step 9 of 10: hydrogenobyrinic acid a,c-diamide synthase (glutamine-hydrolyzing) (EC 6.3.5.9). Genes: cobB (CH339_22550, A0A327JDA7)
  hydrogenobyrinate + 2 L-glutamine + 2 ATP + 2 H2O = hydrogenobyrinate a,c-diamide + 2 L-glutamate + 2 ADP + 2 phosphate + 2 H(+) [RHEA:12544]

Sub-pathway: adenosylcobalamin from cob(II)yrinate a,c-diamide
Step 2 of 7: corrinoid adenosyltransferase (EC 2.5.1.17). Genes: CH339_23540 (A0A327JCK5), cobO (CH339_22515, A0A327JI27)
  2 cob(II)alamin + reduced [electron-transfer flavoprotein] + 2 ATP = 2 adenosylcob(III)alamin + 2 triphosphate + oxidized [electron-transfer flavoprotein] + 3 H(+) [RHEA:28671]
  2 cob(II)yrinate a,c diamide + reduced [electron-transfer flavoprotein] + 2 ATP = 2 adenosylcob(III)yrinate a,c-diamide + 2 triphosphate + oxidized [electron-transfer flavoprotein] + 3 H(+) [RHEA:11528]
Step 5 of 7: adenosylcobinamide-phosphate guanylyltransferase (EC 2.7.7.62); adenosylcobinamide kinase (EC 2.7.1.156). Genes: CH339_22535 (A0A327JEC8)
  adenosylcob(III)inamide phosphate + GTP + H(+) = adenosylcob(III)inamide-GDP + diphosphate [RHEA:22712]
  adenosylcob(III)inamide + GTP = adenosylcob(III)inamide phosphate + GDP + H(+) [RHEA:15765]
  adenosylcob(III)inamide + ATP = adenosylcob(III)inamide phosphate + ADP + H(+) [RHEA:15769]
Step 7 of 7: adenosylcobinamide-GDP ribazoletransferase (EC 2.7.8.26). Genes: cobS (CH339_22540, A0A327JEW6)
  alpha-ribazole + adenosylcob(III)inamide-GDP = adenosylcob(III)alamin + GMP + H(+) [RHEA:16049]
  alpha-ribazole 5'-phosphate + adenosylcob(III)inamide-GDP = adenosylcob(III)alamin 5'-phosphate + GMP + H(+) [RHEA:23560]

Not placed at a step:
Other members. Genes: cobQ (CH339_22520, A0A327JDH5), cobQ (CH339_22525, A0A327JGP2), cobM (CH339_13615, A0A327JJ98), cobQ (CH339_13670, A0A327JKA0), CH339_13640 (A0A327JKT3), cobH (CH339_13645, A0A327JLR8), CH339_13630 (A0A327JMA9), cobJ (CH339_13635, A0A327JME3), CH339_13625 (A0A327JNN4), cobD (CH339_04050, A0A327JU58)

Pathway: adenosylcobalamin biosynthesis (cofactor biosynthesis) in Rhodobium orientis.
